Organism: Beta vulgaris subsp. vulgaris
Source: MapMan bin assignment (MapMan store resource 534)

Genes assigned to this bin (2):
- bv1_010560_fwax
- bv5_101280_kpzn

MapMan bin: Coenzyme metabolism > chlorophyll metabolism > chlorophyll catabolism > PAO-phyllobilin pathway > magnesium dechelatase (SGR)
Identifier: 7.13.2.5.1
Parent bin: Coenzyme metabolism > chlorophyll metabolism > chlorophyll catabolism > PAO-phyllobilin pathway
